Organism: Chenopodium quinoa
Source: MapMan bin assignment (MapMan store resource 546)

Genes assigned to this bin (2):
- aur62021363-ra
- aur62033275-ra

MapMan bin: Cellular respiration > oxidative phosphorylation > cytochrome c reductase complex > peptidase component MPP heterodimer > subunit alpha
Identifier: 2.4.3.3.1
Parent bin: Cellular respiration > oxidative phosphorylation > cytochrome c reductase complex > peptidase component MPP heterodimer
